MapMan bin: Phytohormone action > ethylene > perception and signal transduction > receptor regulatory factor (RTE/RTH)
Species: Helianthus annuus
Database: MapMan bin assignment (PLAZA 5.0)
Identifier: 11.5.2.2
Parent bin: Phytohormone action > ethylene > perception and signal transduction

Genes assigned to this bin (5):
HanXRQChr07g0190421, HanXRQChr03g0079081, HanXRQChr16g0530861, HanXRQChr14g0441501, HanXRQChr09g0261311
